# Base excision repair - Thioclava nitratireducens
KEGG pathway thw03410
Organism: Thioclava nitratireducens (Prokaryotes > Bacteria > Alphaproteobacteria > Thioclava)
Projected from a reference pathway through KEGG orthologs, so not all of it need apply to this organism.
Class: Genetic Information Processing > Replication and repair

Base excision repair (BER) is the predominant DNA damage repair pathway for the processing of small base lesions, derived from oxidation and alkylation damages. BER is normally defined as DNA repair initiated by lesion-specific DNA glycosylases and completed by either of the two sub-pathways: short-patch BER where only one nucleotide is replaced and long-patch BER where 2-13 nucleotides are replaced. Each sub-pathway of BER relies on the formation of protein complexes that assemble at the site of the DNA lesion and facilitate repair in a coordinated fashion. This process of complex formation appears to provide an increase in specificity and efficiency to the BER pathway, thereby facilitating the maintenance of genome integrity by preventing the accumulation of highly toxic repair intermediates.

## Genes
  BMG03_17545: endonuclease III [K10773; EC 3.2.2.-, 4.2.99.18]
  BMG03_01320: A/G-specific adenine glycosylase [K03575; EC 3.2.2.31]
  BMG03_18885: DNA-formamidopyrimidine glycosylase [K10563; EC 3.2.2.23, 4.2.99.18]
  BMG03_08585: 3-methyladenine DNA glycosylase [K01247; EC 3.2.2.21]
  BMG03_03985: uracil-DNA glycosylase [K21929; EC 3.2.2.27]
  BMG03_08675: uracil-DNA glycosylase [K21929; EC 3.2.2.27]
  BMG03_07060: exodeoxyribonuclease III [K01142; EC 3.1.11.2]
  BMG03_18580: exodeoxyribonuclease III [K01142; EC 3.1.11.2]
  BMG03_06730: DNA polymerase I [K02335; EC 2.7.7.7]
  BMG03_14735: single-stranded-DNA-specific exonuclease RecJ [K07462; EC 3.1.-.-]
  BMG03_11235: DNA ligase (NAD(+)) LigA [K01972; EC 6.5.1.2]
